EMBL GEMs Runella slithyformis DSM 19594: Alanine and Aspartate Metabolism
Organism: Runella slithyformis DSM 19594
8 reactions and 13 genes.
The model file names no subsystems; reactions are grouped by the subsystem or pathway that their identifiers have in BiGG, VMH, KEGG or MetaCyc, so a group may be only a fragment of its pathway.

reaction | equation | compartment | EC | gene rule | PMID
Alanine racemase | L-Alanine <=> D-Alanine | cytosol | 5.1.1.1 | WP_013929761.1 | -
D-Amino acid dehydrogenase | D-Alanine + FAD + H2O => FADH2 + Ammonium + Pyruvate | cytosol | 1.4.99.1 | WP_013929466.1 | -
L-alanine transaminase | 2-Oxoglutarate + L-Alanine <=> L-Glutamate + Pyruvate | cytosol | 2.6.1.2 | WP_013927841.1 or WP_013930453.1 | -
Aspartate transaminase | 2-Oxoglutarate + L-Aspartate <=> L-Glutamate + Oxaloacetate | cytosol | 2.6.1.1 | WP_013927841.1 or WP_013929768.1 or WP_013930161.1 or WP_013930453.1 or WP_013930693.1 | -
L-asparaginase | L-Asparagine + H2O => L-Aspartate + Ammonium | periplasm | 3.5.1.38 | WP_013925933.1 or WP_013928487.1 | -
L-asparaginase | L-Asparagine + H2O => L-Aspartate + Ammonium | cytosol | 3.5.1.38 | WP_013925933.1 or WP_013928487.1 or WP_013929901.1 | -
Asparagine synthase (glutamine-hydrolysing) | L-Aspartate + ATP + L-Glutamine + H2O => AMP + L-Asparagine + L-Glutamate + H+ + Diphosphate | cytosol | 6.3.5.4 | WP_013930204.1 or WP_081469273.1 | -
L-aspartate oxidase | L-Aspartate + H2O + O2 => Hydrogen peroxide + Ammonium + Oxaloacetate | cytosol | 1.4.3.2 | WP_013926912.1 | -

Genes: WP_013929761.1, WP_013927841.1, WP_013930453.1, WP_013925933.1, WP_013928487.1, WP_013929901.1, WP_013930204.1, WP_081469273.1, WP_013926912.1, WP_013929768.1, WP_013930161.1, WP_013930693.1, WP_013929466.1